One subsystem of EMBL GEMs Paraburkholderia phymatum STM815, a genome-scale metabolic model of Paraburkholderia phymatum STM815: 3 reactions and 6 genes.
The model file names no subsystems; reactions are grouped by the subsystem or pathway that their identifiers have in BiGG, VMH, KEGG or MetaCyc, so a group may be only a fragment of its pathway.

reaction | equation | compartment | EC | gene rule | PMID
Acyl-CoA dehydrogenase (butanoyl-CoA) | Crotonoyl-CoA + H+ + NADH → Butanoyl-CoA + NAD+ | cytosol | 1.3.99.2 | WP_012400093.1 or WP_012402991.1 | -
Acyl-CoA dehydrogenase (hexanoyl-CoA) | H+ + Trans-Hex-2-enoyl-CoA + NADH → Hexanoyl-CoA (n-C6:0CoA) + NAD+ | cytosol | 1.3.1.44 | WP_012400093.1 or WP_012402991.1 or WP_041763881.1 | -
Fatty acid  CoA ligase  tetradecanoate | ATP + CoA + Tetradecanoate (n-C14:0) → AMP + Diphosphate + Tetradecanoyl-CoA (n-C14:0CoA) | cytosol | - | WP_012402373.1 or WP_012404145.1 or WP_012405497.1 | -

Genes: WP_012400093.1, WP_012402991.1, WP_041763881.1, WP_012402373.1, WP_012404145.1, WP_012405497.1

Subsystem: Fatty Acid Degradation